One subsystem of EMBL GEMs Neorickettsia helminthoeca str Oregon, a genome-scale metabolic model of Neorickettsia helminthoeca str Oregon: 5 reactions and 1 gene.
The model file names no subsystems; reactions are grouped by the subsystem or pathway that their identifiers have in BiGG, VMH, KEGG or MetaCyc, so a group may be only a fragment of its pathway.

reaction | equation | compartment | EC | gene rule | PMID
2hh24dd hydratase | H2O + 2-Hydroxyhepta-2-4-dienedioate -> 4-Hydroxy-2-ketopimelate | cytosol | - | - | -
4h2kpi Lyase | 4-Hydroxy-2-ketopimelate -> Pyruvate + Succinic semialdehyde | cytosol | 4.1.2.52 | - | -
4 hydroxyphenylacetate 3 monooxygenase FADH2 | FADH2 + O2 + 4-Hydroxyphenylacetate -> FAD + H2O + 3-4-Dihydroxyphenylacetate | cytosol | 1.14.14.9 | - | -
3 4 dihydroxyphenylacetate 2 3 dioxygenase | O2 + 3-4-Dihydroxyphenylacetate -> H+ + 2-Hydroxy-5-carboxymethylmuconate-Semialdehyde | cytosol | 1.13.11.15 | WP_084473327.1 | -
4 carboxy 2 hydroxymuconate 6 semialdehyde dehydrogenase | H2O + NAD+ + 2-Hydroxy-5-carboxymethylmuconate-Semialdehyde -> 2 H+ + NADH + 5-Carboxymethyl-2-hydroxymuconate | cytosol | 1.2.1.60 | - | -

Subsystem: 4 hydroxyphenylacetate catabolism